Methane metabolism - Mycolicibacterium aubagnense
KEGG pathway maub00680
Organism: Mycolicibacterium aubagnense (Prokaryotes > Bacteria > Actinomycetota > Mycolicibacterium)
The steps and any description are KEGG's general ones. This genome's genes are matched to them by orthology.
Only part of this genome's gene assignments is listed here.
Class: Metabolism > Energy metabolism

[Formaldehyde assimilation, ribulose monophosphate pathway (module M00345, complete in this genome)]
Step 1: D-Ribulose 5-phosphate + Formaldehyde <=> D-arabino-Hex-3-ulose 6-phosphate (R05338, EC 4.1.2.43). Catalysed by 3-hexulose-6-phosphate synthase: MAUB_30940, MAUB_31120.
Step 2: D-arabino-Hex-3-ulose 6-phosphate <=> D-Fructose 6-phosphate (R05339, EC 5.3.1.27). Catalysed by 6-phospho-3-hexuloisomerase: hxlB (MAUB_30790).
Step 3: D-Fructose 6-phosphate => D-Fructose 1,6-bisphosphate. ATP + D-Fructose 6-phosphate <=> ADP + D-Fructose 1,6-bisphosphate (R00756, EC 2.7.1.11). Catalysed by 6-phosphofructokinase 2: pfkB (MAUB_05570); ATP-dependent phosphofructokinase / diphosphate-dependent phosphofructokinase: pfkA_1 (MAUB_30770), pfkA_2 (MAUB_53750).
Step 4: D-Fructose 1,6-bisphosphate <=> D-Glyceraldehyde 3-phosphate. D-Fructose 1,6-bisphosphate <=> Glycerone phosphate + D-Glyceraldehyde 3-phosphate (R01068, EC 4.1.2.13). Catalysed by fructose-bisphosphate aldolase, class II: fbaA (MAUB_25720), fba (MAUB_30860).

[Serine biosynthesis, glycerate-3P => serine (module M00020, complete in this genome)]
Step 1: 3-Phospho-D-glycerate => 3-Phosphonooxypyruvate. 3-Phospho-D-glycerate + NAD+ <=> 3-Phosphonooxypyruvate + NADH + H+ (R01513, EC 1.1.1.95). Catalysed by D-3-phosphoglycerate dehydrogenase / 2-oxoglutarate reductase: serA (MAUB_53870).
Step 2: 3-Phosphonooxypyruvate => O-Phospho-L-serine. O-Phospho-L-serine + 2-Oxoglutarate <=> 3-Phosphonooxypyruvate + L-Glutamate (R04173, EC 2.6.1.52). Catalysed by phosphoserine aminotransferase: serC (MAUB_40260).
Step 3: O-Phospho-L-serine => L-Serine. O-Phospho-L-serine + H2O <=> L-Serine + Orthophosphate (R00582, EC 3.1.3.3). Catalysed by phosphoserine phosphatase: serB (MAUB_11450).

[F420 biosynthesis, archaea (module M00378, partly present)]
Step 1: 5-Amino-6-(1-D-ribitylamino)uracil => 5-Amino-5-(4-hydroxybenzyl)-6-(D-ribitylimino)-5,6-dihydrouracil. 5-Amino-6-(1-D-ribitylamino)uracil + L-Tyrosine + S-Adenosyl-L-methionine <=> 5-Amino-5-(4-hydroxybenzyl)-6-(D-ribitylimino)-5,6-dihydrouracil + Iminoglycine + L-Methionine + 5'-Deoxyadenosine (R12161, EC 2.5.1.147). Catalysed by FO synthase: fbiC (MAUB_44400).
Step 2: 5-Amino-5-(4-hydroxybenzyl)-6-(D-ribitylimino)-5,6-dihydrouracil => 7,8-Didemethyl-8-hydroxy-5-deazariboflavin. 5-Amino-5-(4-hydroxybenzyl)-6-(D-ribitylimino)-5,6-dihydrouracil + S-Adenosyl-L-methionine <=> 7,8-Didemethyl-8-hydroxy-5-deazariboflavin + Ammonia + L-Methionine + 5'-Deoxyadenosine (R12162, EC 4.3.1.32). Catalysed by FO synthase: fbiC.
Step 3: New starting compound: (2S)-2-Phospholactate => (2S)-Lactyl-2-diphospho-5'-guanosine. (2S)-2-Phospholactate + GTP <=> (2S)-Lactyl-2-diphospho-5'-guanosine + Diphosphate (R09397, EC 2.7.7.68). Catalysed by 2-phospho-L-lactate/phosphoenolpyruvate guanylyltransferase: cofC (MAUB_54100).
Step 4: (2S)-Lactyl-2-diphospho-5'-guanosine + 7,8-Didemethyl-8-hydroxy-5-deazariboflavin => Coenzyme F420-0. 7,8-Didemethyl-8-hydroxy-5-deazariboflavin + (2S)-Lactyl-2-diphospho-5'-guanosine <=> Coenzyme F420-0 + GMP (R09398, EC 2.7.8.28). Catalysed by LPPG:FO 2-phospho-L-lactate transferase: cofD (MAUB_17090).
Step 5: Coenzyme F420-0 => Coenzyme F420-1. Coenzyme F420-0 + GTP + L-Glutamate <=> Coenzyme F420-1 + GDP + Orthophosphate (R09399, EC 6.3.2.31). Catalysed by dehydro coenzyme F420 reductase / coenzyme F420-0:L-glutamate ligase / coenzyme F420-1:gamma-L-glutamate ligase: fbiB (MAUB_17100).
Step 6: Coenzyme F420-1 => Coenzyme F420. Coenzyme F420-1 + GTP + L-Glutamate <=> Coenzyme F420 + GDP + Orthophosphate (R09400, EC 6.3.2.34). Catalysed by dehydro coenzyme F420 reductase / coenzyme F420-0:L-glutamate ligase / coenzyme F420-1:gamma-L-glutamate ligase: fbiB.

[Further reactions]
  Glycine => L-Serine. 5,10-Methylenetetrahydrofolate + Glycine + H2O <=> Tetrahydrofolate + L-Serine (R00945, EC 2.1.2.1). Catalysed by glycine hydroxymethyltransferase: glyA_1 (MAUB_20820), glyA_2 (MAUB_43340).
  2-Phospho-D-glycerate <=> Phosphoenolpyruvate. 2-Phospho-D-glycerate <=> Phosphoenolpyruvate + H2O (R00658, EC 4.2.1.11). Catalysed by enolase 1/2/3: eno (MAUB_42350).
  Phosphoenolpyruvate => Oxaloacetate. Orthophosphate + Oxaloacetate <=> H2O + Phosphoenolpyruvate + CO2 (R00345, EC 4.1.1.31). Catalysed by phosphoenolpyruvate carboxylase: ppc (MAUB_03150).
  Acetate <=> Acetyl phosphate. ATP + Acetate <=> ADP + Acetyl phosphate (R00315, EC 2.7.2.1). Catalysed by acetate kinase: ackA (MAUB_25410).
  Acetyl phosphate <=> Acetyl-CoA. Acetyl-CoA + Orthophosphate <=> CoA + Acetyl phosphate (R00230, EC 2.3.1.8). Catalysed by phosphate acetyltransferase: pta (MAUB_25420).
  Acetate <=> Acetyl-CoA. ATP + Acetate + CoA <=> AMP + Diphosphate + Acetyl-CoA (R00235, EC 6.2.1.1). Catalysed by acetyl-CoA synthetase: acsA (MAUB_08390), MAUB_28280, MAUB_40490.
  D-Fructose 1,6-bisphosphate => D-Fructose 6-phosphate. D-Fructose 1,6-bisphosphate + H2O <=> D-Fructose 6-phosphate + Orthophosphate (R00762, EC 3.1.3.11). Catalysed by fructose-1,6-bisphosphatase II: glpX (MAUB_43400).
  L-Serine => 5,10-Methylenetetrahydromethanopterin. L-Serine + 5,6,7,8-Tetrahydromethanopterin <=> 5,10-Methylenetetrahydromethanopterin + Glycine + H2O (R09099, EC 2.1.2.1). Catalysed by glycine hydroxymethyltransferase: glyA_1, glyA_2.
  2-Phospho-D-glycerate <=> 3-Phospho-D-glycerate (R01518, EC 5.4.2.11). Catalysed by 2,3-bisphosphoglycerate-dependent phosphoglycerate mutase: gpmA (MAUB_24100).
  Phosphoenolpyruvate => Enolpyruvoyl-2-diphospho-5'-guanosine. Phosphoenolpyruvate + GTP <=> Enolpyruvoyl-2-diphospho-5'-guanosine + Diphosphate (R12646, EC 2.7.7.105). Catalysed by 2-phospho-L-lactate/phosphoenolpyruvate guanylyltransferase: cofC.
  Enolpyruvoyl-2-diphospho-5'-guanosine + 7,8-Didemethyl-8-hydroxy-5-deazariboflavin => Dehydro coenzyme F420-0. Enolpyruvoyl-2-diphospho-5'-guanosine + 7,8-Didemethyl-8-hydroxy-5-deazariboflavin <=> GMP + Dehydro coenzyme F420-0 (R12648, EC 2.7.8.28). Catalysed by LPPG:FO 2-phospho-L-lactate transferase: cofD.
  Dehydro coenzyme F420-0 => Coenzyme F420-0. Coenzyme F420-0 + FMN <=> Dehydro coenzyme F420-0 + Reduced FMN (R12720, EC 1.3.8.17). Catalysed by dehydro coenzyme F420 reductase / coenzyme F420-0:L-glutamate ligase / coenzyme F420-1:gamma-L-glutamate ligase: fbiB.
  Pyruvate => Phosphoenolpyruvate. ATP + Pyruvate + H2O <=> AMP + Phosphoenolpyruvate + Orthophosphate (R00199, EC 2.7.9.2). Catalysed by pyruvate, water dikinase: ppsA (MAUB_05620).
  S-(Hydroxymethyl)glutathione => S-Formylglutathione. S-(Hydroxymethyl)glutathione + NAD+ <=> S-Formylglutathione + NADH + H+ (R06983, EC 1.1.1.284). Catalysed by S-(hydroxymethyl)glutathione dehydrogenase / alcohol dehydrogenase: MAUB_35450, MAUB_38850.
  Methylamine => N-Methyl-L-glutamate. Methylamine + L-Glutamate <=> Ammonia + N-Methyl-L-glutamate (R01586, EC 2.1.1.21). Catalysed by methylamine---glutamate N-methyltransferase subunit B: MAUB_19820.
  Trimethylamine => Trimethylamine N-oxide. Trimethylamine + NADPH + H+ + Oxygen <=> Trimethylamine N-oxide + NADP+ + H2O (R05623, EC 1.14.13.148). Catalysed by trimethylamine monooxygenase: MAUB_30960.

[Modules complete in this genome]
  Serine biosynthesis, glycerate-3P => serine (M00020)
  Formaldehyde assimilation, ribulose monophosphate pathway (M00345)
